# Citrate cycle (TCA cycle) - Rubellicoccus peritrichatus
KEGG pathway puo00020
Organism: Rubellicoccus peritrichatus (Prokaryotes > Bacteria > Verrucomicrobiota > Rubellicoccus)
The steps and any description are KEGG's general ones. This genome's genes are matched to them by orthology.
Class: Metabolism > Carbohydrate metabolism

The citrate cycle (TCA cycle, Krebs cycle) is an important aerobic pathway for the final steps of the oxidation of carbohydrates and fatty acids. The cycle starts with acetyl-CoA, the activated form of acetate, derived from glycolysis and pyruvate oxidation for carbohydrates and from beta oxidation of fatty acids. The two-carbon acetyl group in acetyl-CoA is transferred to the four-carbon compound of oxaloacetate to form the six-carbon compound of citrate. In a series of reactions two carbons in citrate are oxidized to CO2 and the reaction pathway supplies NADH for use in the oxidative phosphorylation and other metabolic processes. The pathway also supplies important precursor metabolites including 2-oxoglutarate. At the end of the cycle the remaining four-carbon part is transformed back to oxaloacetate. According to the genome sequence data, many organisms seem to lack genes for the full cycle, but contain genes for specific segments.

Citrate cycle (TCA cycle, Krebs cycle) (module M00009, complete in this genome):
1. Acetyl-CoA + Oxaloacetate <=> Citrate. Citrate + CoA <=> Acetyl-CoA + H2O + Oxaloacetate (R00351, EC 2.3.3.1). Catalysed by citrate synthase: RZN69_13170.
2. Citrate <=> Isocitrate. Citrate <=> cis-Aconitate + H2O (R01325, EC 4.2.1.3). Catalysed by aconitate hydratase A / 2-methylisocitrate dehydratase: acnA (RZN69_01560). Then: Isocitrate <=> cis-Aconitate + H2O (R01900, EC 4.2.1.3). Catalysed by aconitate hydratase A / 2-methylisocitrate dehydratase: acnA. Alternatively: Citrate <=> Isocitrate (R01324, EC 4.2.1.3). Catalysed by aconitate hydratase A / 2-methylisocitrate dehydratase: acnA.
3. Isocitrate => 2-Oxoglutarate. Isocitrate + NADP+ <=> Oxalosuccinate + NADPH + H+ (R01899, EC 1.1.1.42). Catalysed by isocitrate dehydrogenase: RZN69_09745. Then: Oxalosuccinate <=> 2-Oxoglutarate + CO2 (R00268, EC 1.1.1.42). Catalysed by isocitrate dehydrogenase: RZN69_09745. Alternatively: Isocitrate + NADP+ <=> 2-Oxoglutarate + CO2 + NADPH + H+ (R00267, EC 1.1.1.42). Catalysed by isocitrate dehydrogenase: RZN69_09745.
4. 2-Oxoglutarate + Enzyme N6-(lipoyl)lysine => [Dihydrolipoyllysine-residue succinyltransferase] S-succinyldihydrolipoyllysine. 2-Oxoglutarate + Thiamin diphosphate <=> 3-Carboxy-1-hydroxypropyl-ThPP + CO2 (R00621, EC 1.2.4.2). Catalysed by 2-oxoglutarate dehydrogenase E1 component: RZN69_03900. Then: 3-Carboxy-1-hydroxypropyl-ThPP + Enzyme N6-(lipoyl)lysine <=> [Dihydrolipoyllysine-residue succinyltransferase] S-succinyldihydrolipoyllysine + Thiamin diphosphate (R03316, EC 1.2.4.2). Catalysed by 2-oxoglutarate dehydrogenase E1 component: RZN69_03900. Alternatively: 2-Oxoglutarate + Enzyme N6-(lipoyl)lysine <=> [Dihydrolipoyllysine-residue succinyltransferase] S-succinyldihydrolipoyllysine + CO2 (R01700, EC 1.2.4.2). Catalysed by 2-oxoglutarate dehydrogenase E1 component: RZN69_03900.
5. [Dihydrolipoyllysine-residue succinyltransferase] S-succinyldihydrolipoyllysine <=> Succinyl-CoA + Enzyme N6-(dihydrolipoyl)lysine. Succinyl-CoA + Enzyme N6-(dihydrolipoyl)lysine <=> CoA + [Dihydrolipoyllysine-residue succinyltransferase] S-succinyldihydrolipoyllysine (R02570, EC 2.3.1.61). Catalysed by 2-oxoglutarate dehydrogenase E2 component (dihydrolipoamide succinyltransferase): odhB (RZN69_03905).
6. Enzyme N6-(dihydrolipoyl)lysine <=> Enzyme N6-(lipoyl)lysine. Enzyme N6-(dihydrolipoyl)lysine + NAD+ <=> Enzyme N6-(lipoyl)lysine + NADH + H+ (R07618, EC 1.8.1.4). Catalysed by dihydrolipoyl dehydrogenase: lpdA (RZN69_03910), lpdA (RZN69_07745).
7. Succinyl-CoA <=> Succinate. ATP + Succinate + CoA <=> ADP + Orthophosphate + Succinyl-CoA (R00405, EC 6.2.1.5). Catalysed by succinyl-CoA synthetase alpha subunit: sucD (RZN69_00375); succinyl-CoA synthetase beta subunit: sucC (RZN69_00370).
8. Succinate <=> Fumarate. Quinone + Succinate <=> Hydroquinone + Fumarate (R02164, EC 1.3.5.1). Catalysed by succinate dehydrogenase flavoprotein subunit: RZN69_00865; succinate dehydrogenase iron-sulfur subunit: RZN69_00860; succinate dehydrogenase cytochrome b subunit: RZN69_00870.
9. Fumarate <=> (S)-Malate. (S)-Malate <=> Fumarate + H2O (R01082, EC 4.2.1.2). Catalysed by fumarate hydratase, class II: RZN69_19780.
10. (S)-Malate => Oxaloacetate. (S)-Malate + NAD+ <=> Oxaloacetate + NADH + H+ (R00342, EC 1.1.1.37). Catalysed by malate dehydrogenase: RZN69_07800. Alternatively: (S)-Malate + Quinone <=> Oxaloacetate + Hydroquinone (R00361, EC 1.1.5.4). Catalysed by malate dehydrogenase (quinone): mqo (RZN69_14470).

Pyruvate oxidation, pyruvate => acetyl-CoA (module M00307, complete in this genome):
1. Pyruvate + Thiamin diphosphate => 2-(alpha-Hydroxyethyl)thiamine diphosphate. Pyruvate + Thiamin diphosphate <=> 2-(alpha-Hydroxyethyl)thiamine diphosphate + CO2 (R00014, EC 1.2.4.1). Catalysed by pyruvate dehydrogenase E1 component subunit alpha: pdhA (RZN69_04895); pyruvate dehydrogenase E1 component subunit beta: RZN69_04890.
2. 2-(alpha-Hydroxyethyl)thiamine diphosphate + Enzyme N6-(lipoyl)lysine <=> [Dihydrolipoyllysine-residue acetyltransferase] S-acetyldihydrolipoyllysine + Thiamin diphosphate (R03270, EC 1.2.4.1). Catalysed by pyruvate dehydrogenase E1 component subunit alpha: pdhA; pyruvate dehydrogenase E1 component subunit beta: RZN69_04890.
3. [Dihydrolipoyllysine-residue acetyltransferase] S-acetyldihydrolipoyllysine <=> Acetyl-CoA + Enzyme N6-(dihydrolipoyl)lysine. Acetyl-CoA + Enzyme N6-(dihydrolipoyl)lysine <=> CoA + [Dihydrolipoyllysine-residue acetyltransferase] S-acetyldihydrolipoyllysine (R02569, EC 2.3.1.12). Catalysed by pyruvate dehydrogenase E2 component (dihydrolipoyllysine-residue acetyltransferase): RZN69_04885.
* Alternative to steps 1-3: Pyruvate => Acetyl-CoA. Pyruvate + CoA + NAD+ <=> Acetyl-CoA + CO2 + NADH + H+ (R00209, EC 1.2.1.104). Catalysed by pyruvate dehydrogenase E1 component subunit alpha: pdhA; pyruvate dehydrogenase E1 component subunit beta: RZN69_04890; dihydrolipoyl dehydrogenase: lpdA; pyruvate dehydrogenase E2 component (dihydrolipoyllysine-residue acetyltransferase): RZN69_04885. Alternatively: 2 Reduced ferredoxin + Acetyl-CoA + CO2 + 2 H+ <=> 2 Oxidized ferredoxin + Pyruvate + CoA (R01196, EC 1.2.7.1). Catalysed by pyruvate-ferredoxin/flavodoxin oxidoreductase: nifJ (RZN69_07825). Alternatively: Pyruvate + CoA + Oxidized flavodoxin <=> Acetyl-CoA + CO2 + Reduced flavodoxin (R10866, EC 1.2.8.1). Catalysed by pyruvate-ferredoxin/flavodoxin oxidoreductase: nifJ.
4. Enzyme N6-(dihydrolipoyl)lysine <=> Enzyme N6-(lipoyl)lysine. Reaction R07618 (lpdA), as in step 6 of module M00009.

Further reactions:
* Oxaloacetate => Phosphoenolpyruvate. GTP + Oxaloacetate <=> GDP + Phosphoenolpyruvate + CO2 (R00431, EC 4.1.1.32). Catalysed by phosphoenolpyruvate carboxykinase (GTP): RZN69_13780.
* Oxaloacetate => Phosphoenolpyruvate. ITP + Oxaloacetate <=> IDP + Phosphoenolpyruvate + CO2 (R00726, EC 4.1.1.32). Catalysed by phosphoenolpyruvate carboxykinase (GTP): RZN69_13780.
* Pyruvate => Oxaloacetate. ATP + Pyruvate + HCO3- <=> ADP + Orthophosphate + Oxaloacetate (R00344, EC 6.4.1.1). Catalysed by pyruvate carboxylase: RZN69_04905.

Modules complete in this genome:
* Citrate cycle, first carbon oxidation, oxaloacetate => 2-oxoglutarate (M00010)
* Citrate cycle, second carbon oxidation, 2-oxoglutarate => oxaloacetate (M00011)
* Citrate cycle (TCA cycle, Krebs cycle) (M00009)
* Pyruvate oxidation, pyruvate => acetyl-CoA (M00307)
